Organism: Tripterygium wilfordii
Source: MapMan bin assignment (PLAZA 5.0)

Genes assigned to this bin (11):
TWI79G1716, TWI75G1685, TWI77G0203, TWI15G0930, TWI63G1830, TWI74G0353, TWI75G1631, TWI32G0935, TWI38G0337, TWI31G0865, TWI31G0558

MapMan bin: Cytoskeleton organisation > microfilament network > actin filament protein
Identifier: 20.2.1
Parent bin: Cytoskeleton organisation > microfilament network
